AGORA2 Pediococcus acidilactici ERR2221334: NAD metabolism
Organism: Pediococcus acidilactici ERR2221334
9 reactions and 6 genes.
Reactions are grouped by the subsystem they have in other AGORA2 strains.

reaction | equation | compartment | EC | gene rule | PMID
NADK: NAD Kinase | ATP + NAD+ -> ADP + H+ + NADP+ | cytoplasm | 2.7.1.23 | ERR2221334.contigs.RAST.CDS.455 | -
NADK2: NAD kinase (dTTP) | dTTP + NAD+ -> dTDP + H+ + NADP+ | cytoplasm | 2.7.1.23 | ERR2221334.contigs.RAST.CDS.455 | -
PNP: Purine-Nucleoside Phosphorylase | phosphate + N-Ribosylnicotinamide <-> H+ + Nicotinamide + alpha-D-Ribose 1-phosphate | cytoplasm | 2.4.2.-, 2.4.2.1 | ERR2221334.contigs.RAST.CDS.1877 | -
NNAM: nicotinamidase | H2O + Nicotinamide -> Nicotinate + Ammonium | cytoplasm | 3.5.1.19 | ERR2221334.contigs.RAST.CDS.1761 | -
NAPRT: NAPRTase | H+ + Nicotinate + 5-Phospho-alpha-D-ribose 1-diphosphate -> Nicotinate D-ribonucleotide + Diphosphate | cytoplasm | 2.4.2.11 | ERR2221334.contigs.RAST.CDS.1461 | -
NNATr: Nicotinate-Nucleotide Adenylyltransferase | ATP + H+ + Nicotinate D-ribonucleotide -> Deamino-NAD+ + Diphosphate | cytoplasm | 2.7.7.1, 2.7.7.18 | ERR2221334.contigs.RAST.CDS.1399 | -
NADS1: NAD synthase (nh3) | ATP + Deamino-NAD+ + Ammonium -> AMP + H+ + NAD+ + Diphosphate | cytoplasm | 6.3.1.5, 6.3.5.1 | ERR2221334.contigs.RAST.CDS.1462 | -
NNDMBRT: Nicotinate-nucleotide dimethylbenzimidazole phosphoribosyltransferase | 5,6-Dimethylbenzimidazole + Nicotinate D-ribonucleotide -> N1-(5-Phospho-alpha-D-ribosyl)-5,6-dimethylbenzimidazole + H+ + Nicotinate | cytoplasm | 2.4.2.21 | - | -
NP1_r: nucleotide phosphatase | H+ + Nicotinate + alpha-D-Ribose 1-phosphate <-> Nicotinate D-ribonucleoside + phosphate | cytoplasm | 2.4.2.1 | ERR2221334.contigs.RAST.CDS.1877 | -

Genes: ERR2221334.contigs.RAST.CDS.455, ERR2221334.contigs.RAST.CDS.1462, ERR2221334.contigs.RAST.CDS.1461, ERR2221334.contigs.RAST.CDS.1761, ERR2221334.contigs.RAST.CDS.1399, ERR2221334.contigs.RAST.CDS.1877